N(7)-methylguanine-tRNA biosynthesis in Trichoderma virens Gv29-8

Class: tRNA modification. Proteins placed by automatic annotation (unreviewed entries).

Member: tRNA (guanine(46)-N(7))-methyltransferase (EC 2.1.1.33). Genes: TRM8 (TRIVIDRAFT_212406, G9ML99)
  guanosine(46) in tRNA + S-adenosyl-L-methionine = N(7)-methylguanosine(46) in tRNA + S-adenosyl-L-homocysteine [RHEA:42708]
